EMBL GEMs Planktothrix agardhii NIVA CYA 126 8: Membrane Metabolism
Organism: Planktothrix agardhii NIVA CYA 126 8
13 reactions and 8 genes.
The model file names no subsystems; reactions are grouped by the subsystem or pathway that their identifiers have in BiGG, VMH, KEGG or MetaCyc, so a group may be only a fragment of its pathway.

1. FASm220
   3 H+ + (S)-Methylmalonyl-CoA + 2 Nicotinamide adenine dinucleotide phosphate - reduced + Arachidic acid => CO2 + Coenzyme A + H2O + 2 Nicotinamide adenine dinucleotide phosphate + Methyl behenic acid  (cytosol)
   Genes: WP_042158698.1

2. FASm240
   3 H+ + (S)-Methylmalonyl-CoA + 2 Nicotinamide adenine dinucleotide phosphate - reduced + Methyl behenic acid => CO2 + Coenzyme A + H2O + 2 Nicotinamide adenine dinucleotide phosphate + Dimethyl lignoceric acid  (cytosol)
   Genes: WP_042158698.1

3. FASm260
   3 H+ + (S)-Methylmalonyl-CoA + 2 Nicotinamide adenine dinucleotide phosphate - reduced + Dimethyl lignoceric acid => CO2 + Coenzyme A + H2O + 2 Nicotinamide adenine dinucleotide phosphate + Tri-methyl hexacosanoate  (cytosol)
   Genes: WP_042158698.1

4. FASm280
   3 H+ + (S)-Methylmalonyl-CoA + 2 Nicotinamide adenine dinucleotide phosphate - reduced + Tri-methyl hexacosanoate => CO2 + Coenzyme A + H2O + 2 Nicotinamide adenine dinucleotide phosphate + Tetra-methyl octacosanoate  (cytosol)
   Genes: WP_042158698.1

5. PDIMAS
   2 H+ + 2 Tetra-methyl octacosanoate + Phthiocerol A => 2 H2O + Phthiocerol dimycocerosate A (Mtb)  (cytosol)
   Genes: WP_042158688.1

6. GGLUCT2
   5 L Glutamyl L alanine => L-Alanine + 5-Oxoproline  (cytosol)

7. ARACHTA
   Acyl carrier protein + Arachidyl coenzyme A <=> Coenzyme A + Eicosanoyl-ACP (n-C20:0)  (cytosol)

8. PREPTHS
   14 H+ + 2 Malonyl-CoA + 2 (S)-Methylmalonyl-CoA + 10 Nicotinamide adenine dinucleotide phosphate - reduced + Eicosanoyl-ACP (n-C20:0) => 2 CO2 + 4 Coenzyme A + 5 H2O + 10 Nicotinamide adenine dinucleotide phosphate + Phthiocerol precursor bound ACP  (cytosol)
   Genes: WP_042154175.1 and WP_042154178.1 and WP_042154180.1 and WP_042158693.1

9. PREPHACPH
   H2O + Phthiocerol precursor bound ACP => Acyl carrier protein + H+ + Phthiocerol precursor  (cytosol)
   Genes: WP_036843513.1

10. PREPTTA
   Acyl carrier protein + Phthiocerol precursor bound coenzyme A <=> Coenzyme A + Phthiocerol precursor bound ACP  (cytosol)

11. FACOALPREPH
   ATP + Coenzyme A + Phthiocerol precursor => AMP + Diphosphate + Phthiocerol precursor bound coenzyme A  (cytosol)
   Genes: WP_042154651.1

12. PHTHDLS
   H+ + Phthiocerol precursor => CO2 + Phthiodolone  (cytosol)

13. PHTHS
   S-Adenosyl-L-methionine + Nicotinamide adenine dinucleotide phosphate - reduced + Phthiodolone => S-Adenosyl-L-homocysteine + Nicotinamide adenine dinucleotide phosphate + Phthiocerol A  (cytosol)